MapMan bin: Coenzyme metabolism > FMN/FAD biosynthesis > bifunctional GTP cyclohydrolase II (RibA) and DHBP synthase (RibB)
Species: Punica granatum
Database: MapMan bin assignment (PLAZA 5.0)
Identifier: 7.10.3
Parent bin: Coenzyme metabolism > FMN/FAD biosynthesis

Genes assigned to this bin (2):
- PGR102G0129
- PGR042G2777
